alpha-Linolenic acid metabolism - Pseudotamlana carrageenivorans
KEGG pathway taj00592
Organism: Pseudotamlana carrageenivorans (Prokaryotes > Bacteria > Bacteroidota > Pseudotamlana)
The steps and any description are KEGG's general ones. This genome's genes are matched to them by orthology.
Class: Metabolism > Lipid metabolism

## Reactions
* 3-Oxo-OPC8-CoA => OPC6-CoA. OPC6-CoA + Acetyl-CoA <=> CoA + 3-Oxo-OPC8-CoA (R07891, EC 2.3.1.16). Catalysed by acetyl-CoA acyltransferase: C1A40_01365.
* 3-Oxo-OPC6-CoA => OPC4-CoA. OPC4-CoA + Acetyl-CoA <=> CoA + 3-Oxo-OPC6-CoA (R07895, EC 2.3.1.16). Catalysed by acetyl-CoA acyltransferase: C1A40_01365.
* 3-Oxo-OPC4-CoA => (+)-7-Isojasmonic acid CoA. (+)-7-Isojasmonic acid CoA + Acetyl-CoA <=> CoA + 3-Oxo-OPC4-CoA (R07899, EC 2.3.1.16). Catalysed by acetyl-CoA acyltransferase: C1A40_01365.
